Pyrimidine degradation in Kordia SMS9

Genome GCF_003352465.1 (Bacteroidota); 5 of 7 orthologous groups present.

- SsuD, Pyrimidine monooxygenase RutA (COG2141; EC 1.14.99.46): KORDIASMS9_RS14225 (WP_114903478.1, 2530 aa)
  (1) uracil + FMNH2 + NADH + O2 = (Z)-3-ureidoacrylate + FMN + NAD(+) + H2O + H(+). (2) thymine + FMNH2 + NADH + O2 = (Z)-2-methylureidoacrylate + FMN + NAD(+) + H2O + H(+)
- RidA, Enamine deaminase RidA (COG0251; EC 3.5.99.10): KORDIASMS9_RS02745 (WP_114901366.1, 151 aa), KORDIASMS9_RS10770 (WP_205318053.1, 133 aa), KORDIASMS9_RS18080 (WP_114905285.1, 129 aa)
  (1) 2-iminobutanoate + H2O = 2-oxobutanoate + NH4(+). (2) 2-iminopropanoate + H2O = pyruvate + NH4(+)
- NfnB, Malonic semialdehyde reductase (COG0778; EC 1.1.1.298): KORDIASMS9_RS14845 (WP_114903598.1, 209 aa), KORDIASMS9_RS18115 (WP_114904201.1, 243 aa)
  3-hydroxypropanoate + NADP(+) = 3-oxopropanoate + NADPH + H(+)
- YdfG, 3-hydroxy acid dehydrogenase (COG4221; 1.1.1.298;EC 1.1.1.381): KORDIASMS9_RS04540 (WP_114901703.1, 252 aa)
  3-hydroxypropanoate + NADP(+) = 3-oxopropanoate + NADPH + H(+); L-allo-threonine + NADP(+) = aminoacetone + CO2 + NADPH
- RutF, NADH-flavin reductase (COG1853; EC 1.5.1.42): KORDIASMS9_RS03185 (WP_114901448.1, 286 aa), KORDIASMS9_RS13875 (WP_114903412.1, 204 aa)
  FMNH2 + NAD(+) = FMN + NADH + 2 H(+)
Not found in this genome: PncA (COG1335), UraA (COG2233)
